Lysine degradation - Wenzhouxiangella marina
KEGG pathway wma00310
Organism: Wenzhouxiangella marina (Prokaryotes > Bacteria > other Gammaproteobacteria > Wenzhouxiangella)
Genes are placed on KEGG's reference pathway by orthology. The organism may not use every step.
Only part of this genome's gene assignments is listed here.
Class: Metabolism > Amino acid metabolism

[Reactions]
  Glutaryl-CoA => Crotonoyl-CoA. Glutaryl-CoA + Electron-transferring flavoprotein <=> Crotonoyl-CoA + Reduced electron-transferring flavoprotein + CO2 (R02488, EC 1.3.8.6). Catalysed by glutaryl-CoA dehydrogenase: WM2015_1338.
  Crotonoyl-CoA => (S)-3-Hydroxybutanoyl-CoA. (S)-3-Hydroxybutanoyl-CoA <=> Crotonoyl-CoA + H2O (R03026, EC 4.2.1.17). Catalysed by 3-hydroxyacyl-CoA dehydrogenase / enoyl-CoA hydratase / 3-hydroxybutyryl-CoA epimerase: WM2015_1564.
  (S)-3-Hydroxybutanoyl-CoA <=> Acetoacetyl-CoA. (S)-3-Hydroxybutanoyl-CoA + NAD+ <=> Acetoacetyl-CoA + NADH + H+ (R01975, EC 1.1.1.35). Catalysed by 3-hydroxyacyl-CoA dehydrogenase / enoyl-CoA hydratase / 3-hydroxybutyryl-CoA epimerase: WM2015_1564.
  Acetoacetyl-CoA => Acetyl-CoA. 2 Acetyl-CoA <=> CoA + Acetoacetyl-CoA (R00238, EC 2.3.1.9). Catalysed by acetyl-CoA C-acetyltransferase: WM2015_1563, WM2015_2204.
  L-Lysine <=> D-Lysine (R00460, EC 5.1.1.10). Catalysed by amino-acid racemase: WM2015_3029.
  [Dihydrolipoyllysine-residue succinyltransferase] S-glutaryldihydrolipoyllysine => Glutaryl-CoA. Glutaryl-CoA + Enzyme N6-(dihydrolipoyl)lysine <=> CoA + [Dihydrolipoyllysine-residue succinyltransferase] S-glutaryldihydrolipoyllysine (R02571, EC 2.3.1.61). Catalysed by 2-oxoglutarate dehydrogenase E2 component (dihydrolipoamide succinyltransferase): WM2015_1530.
  Enzyme N6-(dihydrolipoyl)lysine => Enzyme N6-(lipoyl)lysine. Enzyme N6-(dihydrolipoyl)lysine + NAD+ <=> Enzyme N6-(lipoyl)lysine + NADH + H+ (R07618, EC 1.8.1.4). Catalysed by dihydrolipoyl dehydrogenase: WM2015_1529, WM2015_2613, WM2015_48.
  4-Trimethylammoniobutanal => 4-Trimethylammoniobutanoate. 4-Trimethylammoniobutanal + NAD+ + H2O <=> 4-Trimethylammoniobutanoate + NADH + H+ (R03283, EC 1.2.1.3). Catalysed by aldehyde dehydrogenase (NAD+): WM2015_1981.
